Thiamine metabolism - Ailuropoda melanoleuca (giant panda)
KEGG pathway aml00730
Organism: Ailuropoda melanoleuca (giant panda) (Eukaryotes > Animals > Mammals > Carnivora)
Genes are placed on KEGG's reference pathway by orthology. The organism may not use every step.
Class: Metabolism > Metabolism of cofactors and vitamins

Reactions:
Thiamine => Thiamin diphosphate. ATP + Thiamine <=> AMP + Thiamin diphosphate (R00619, EC 2.7.6.2). Catalysed by thiamine pyrophosphokinase: TPK1 (100465596).
Thiamin diphosphate => Thiamin monophosphate. Thiamin diphosphate + H2O <=> Thiamin monophosphate + Orthophosphate (R00615, EC 3.6.1.15). Catalysed by nucleoside-triphosphatase: NTPCR (100473617).
Thiamin triphosphate => Thiamin diphosphate. Thiamin triphosphate + H2O <=> Thiamin diphosphate + Orthophosphate (R00618, EC 3.6.1.28). Catalysed by thiamine-triphosphatase: THTPA (100469428).
[Enzyme]-cysteine + L-Cysteine => [Enzyme]-S-sulfanylcysteine. [Enzyme]-cysteine + L-Cysteine <=> [Enzyme]-S-sulfanylcysteine + L-Alanine (R07460, EC 2.8.1.7). Catalysed by cysteine desulfurase: NFS1 (100471423).
